Gut microbiome atlas model msp_1867: genome-scale metabolic model of unclassified Anaeroplasmataceae (metagenomic species pangenome msp_1867)
An automatically built model of a metagenomic species pangenome from the Human Gut Microbiome Atlas. It has no gene rules.

The model has 1153 reactions, 1238 metabolites and 0 genes. Metabolites by compartment: cytosol 1106, boundary 131, extracellularC 1.
The model file names no subsystems; reactions are grouped by the subsystem or pathway that their identifiers have in BiGG, VMH, KEGG or MetaCyc, so a group may be only a fragment of its pathway.

Subsystems (reactions, genes):
- Reactions with no subsystem: 374, 0
- Transport: 142, 0
- Exchange and demand reactions: 124, 0
- Purine metabolism: 57, 0
- Pyrimidine metabolism: 40, 0
- Metabolism of xenobiotics by cytochrome P450: 18, 0
- Aminoacyl-tRNA biosynthesis: 17, 0
- Glycolysis / Gluconeogenesis: 15, 0
- Galactose metabolism: 15, 0
- Terpenoid backbone biosynthesis: 15, 0
- Fatty acid biosynthesis: 13, 0
- Starch and sucrose metabolism: 12, 0
- Nicotinate and nicotinamide metabolism: 10, 0
- Cysteine and methionine metabolism: 10, 0
- Glycerolipid metabolism: 10, 0
- Glycerophospholipid metabolism: 10, 0
- Pentose phosphate pathway: 10, 0
- Phenylalanine, tyrosine and tryptophan biosynthesis: 9, 0
- Amino sugar and nucleotide sugar metabolism: 8, 0
- Pyruvate metabolism: 8, 0
- Glycine, serine and threonine metabolism: 8, 0
- Thiamine metabolism: 8, 0
- Tyrosine metabolism: 8, 0
- Lysine biosynthesis: 8, 0
- Drug metabolism - other enzymes: 8, 0
- Alanine, aspartate and glutamate metabolism: 7, 0
- Pantothenate and CoA biosynthesis: 7, 0
- Fructose and mannose metabolism: 7, 0
- Propanoate metabolism: 7, 0
- One carbon pool by folate: 7, 0
- Butanoate metabolism: 7, 0
- Porphyrin and chlorophyll metabolism: 6, 0
- Pentose and glucuronate interconversions: 6, 0
- Streptomycin biosynthesis: 6, 0
- Glyoxylate and dicarboxylate metabolism: 5, 0
- Riboflavin metabolism: 5, 0
- Fatty Acid Degradation: 5, 0
- Arginine and proline metabolism: 5, 0
- Chloroalkane and chloroalkene degradation: 5, 0
- Glutathione metabolism: 4, 0
- Sulfur metabolism: 4, 0
- Benzoate degradation: 4, 0
- Steroid hormone biosynthesis: 4, 0
- Primary bile acid biosynthesis: 4, 0
- Sphingolipid metabolism: 4, 0
- Chlorocyclohexane and chlorobenzene degradation: 4, 0
- Phenylalanine metabolism: 3, 0
- Taurine and hypotaurine metabolism: 3, 0
- D-Glutamine and D-glutamate metabolism: 3, 0
- Tryptophan metabolism: 3, 0
- Peptidoglycan biosynthesis: 3, 0
- alpha-Linolenic acid metabolism: 3, 0
- Citrate cycle (TCA cycle): 2, 0
- D-Alanine metabolism: 2, 0
- Synthesis and degradation of ketone bodies: 2, 0
- Lysine degradation: 2, 0
- Ubiquinone and other terpenoid-quinone biosynthesis: 2, 0
- Methane metabolism: 2, 0
- Carbon fixation in photosynthetic organisms: 2, 0
- Nitrogen metabolism: 2, 0
- Cyanoamino acid metabolism: 2, 0
- Histidine metabolism: 2, 0
- Selenocompound metabolism: 2, 0
- Phenylpropanoid biosynthesis: 2, 0
- Lipopolysaccharide biosynthesis: 2, 0
- Naphthalene degradation: 2, 0
- (aminomethyl)phosphonate degradation: 1, 0
- Tropane, piperidine and pyridine alkaloid biosynthesis: 1, 0
- Vitamin B6 metabolism: 1, 0
- pyruvate fermentation to acetate and lactate I: 1, 0
- beta-Alanine metabolism: 1, 0
- guaiacol biosynthesis: 1, 0
- beta-alanine biosynthesis II: 1, 0
- Fatty acid elongation: 1, 0
- sedoheptulose bisphosphate bypass: 1, 0
- Valine, leucine and isoleucine degradation: 1, 0
- homospermidine biosynthesis: 1, 0
- L-lysine biosynthesis I: 1, 0
- glycocholate metabolism (bacteria): 1, 0
- methylglyoxal degradation VI: 1, 0
- superpathway of seleno-compound metabolism: 1, 0
- D-Arginine and D-ornithine metabolism: 1, 0
- Folate biosynthesis: 1, 0
- lactose degradation II: 1, 0
- Styrene degradation: 1, 0
- Ethylbenzene degradation: 1, 0
- Xylene degradation: 1, 0
- Biosynthesis of ansamycins: 1, 0
- Bisphenol degradation: 1, 0
- long-chain fatty acid activation: 1, 0
- Ether lipid metabolism: 1, 0
- Glycosphingolipid biosynthesis - ganglio series: 1, 0
- UREA CYCLE: 1, 0
- Biosynthesis of unsaturated fatty acids: 1, 0
- superpathway of phospholipid biosynthesis I (bacteria): 1, 0
- Flavone and flavonol biosynthesis: 1, 0
- Drug metabolism - cytochrome P450: 1, 0
- Retinol metabolism: 1, 0
- Fluorobenzoate degradation: 1, 0
- sulfide oxidation III (persulfide dioxygenase): 1, 0
- ketogluconate metabolism: 1, 0
- ATP biosynthesis: 1, 0
- L-leucine degradation I: 1, 0

Biomass reaction Biomass_Bacteria: 54.613 H2O + 59.98 ATP + 0.001787 NAD + 4.5e-05 NADH + 0.000335 NADPH + 0.000112 NADP + 0.000168 CoA + 0.01128 NH3 + 0.000223 FAD + 0.000223 Pyridoxal phosphate + 0.000223 S-Adenosyl-L-methionine + 0.000279 Acetyl-CoA + 0.2557 L-Glutamate + 0.000223 Heme + 0.003008 Mn2+ + 0.5953 Glycine + 0.003008 Zn2+ + 0.4991 L-Alanine + 0.2091 GTP + 0.3334 L-Lysine + 0.2342 L-Aspartate + 0.000223 GSH + 0.00376 Sulfate + 0.2874 L-Arginine + 0.1298 CTP + 0.2557 L-Glutamine + 0.2097 L-Serine + 0.000223 TPP + 0.003008 Cu2+ + 0.1493 L-Methionine + 0.1401 UTP + 0.004512 Ca2+ + 0.05523 L-Tryptophan + 0.18 L-Phenylalanine + 0.134 L-Tyrosine + 3.1e-05 Malonyl-CoA + 9.8e-05 Succinyl-CoA + 0.08899 L-Cysteine + 0.000223 Tetrahydrofolate + 0.004512 Cl- + 0.4378 L-Leucine + 0.02481 dATP + 0.03327 Putrescine + 0.0921 L-Histidine + 0.000223 5-10-Methylenetetrahydrofolate + 0.2148 L-Proline + 0.2342 L-Asparagine + 0.003008 Co2+ + 0.4119 L-Valine + 0.2465 L-Threonine + 0.000223 10-Formyltetrahydrofolate + 0.000223 Chorismate + 0.000223 Riboflavin + 0.02561 dGTP + 0.007519 Mg + 0.006744 Spermidine + 0.2823 L-Isoleucine + 0.000223 5-Methyltetrahydrofolate + 0.02561 dCTP + 0.02481 TTP + 0.000223 Siroheme + 5.5e-05 Bactoprenyl diphosphate + 0.006767 Fe2+ + 0.006767 fe3 + 0.001345 two linked disacharide tripeptide murein units (uncrosslinked, middle of chain) + 0.000605 two disacharide linked murein units, tripeptide crosslinked tetrapeptide (A2pm->D-ala) (middle of chain) + 0.005381 two linked disacharide tetrapeptide murein units (uncrosslinked, middle of chain) + 0.005448 two disacharide linked murein units, tetrapeptide corsslinked tetrapeptide (A2pm->D-ala) (middle of chain) + 0.000673 three disacharide linked murein units (tetrapeptide crosslinked tetrapeptide (A2pm->D-ala) & tetrapeptide corsslinked tetrapeptide (A2pm->D-ala)) (middle of chain) => 59.81 ADP + 58.8062 Phosphate + 0.7498 PPi + 59.81 H+ + Biomass